Organism: Quercus lobata
Source: MapMan bin assignment (PLAZA 5.0)

Systemic signalling (12):
- QL06p042046
- QL12p003492
- QL06p042091
- LOC115958019 (precursor of CEP9-like)
- QL06p042132
- QL12p003438
- QL12p024385
- LOC115950314 (DNA-directed RNA polymerase II subunit RPB1-like protein)
- QL06p042201
- XIP1 (Leucine-rich repeat transmembrane protein kinase family protein)
- QL02p023785
- QL06p042177

Nitrate system (10):
- NRT1.1 (nitrate transporter 1.1)
- LOC115962962 (high-affinity nitrate transporter 3.2-like)
- QL02p075229
- LOC115982504 (high affinity nitrate transporter 2.5-like)
- QL93p1842_0096
- LOC115990892 (transcription factor HHO3-like)
- NRT2.6 (high affinity nitrate transporter 2.6)
- LOC115975241 (protein NLP6-like)
- LOC115979524 (high affinity nitrate transporter 2.5-like)
- LOC115983895 (nitrate regulatory gene2 protein-like)

Nitrate (2):
LOC115959748 NIR1

Ammonium (5):
- GLN1.3 (glutamine synthetase 1.3)
- GS2 (glutamine synthetase 2)
- LOC115952760 (ferredoxin-dependent glutamate synthase, chloroplastic)
- LOC115975984 (glutamine synthetase cytosolic isozyme 2)
- QL09p009601

Glutamate deamination (4):
LOC115960977 GDH1 LOC115989447 LOC115972521

Aspartate aminotransferase (4):
- ASP1 (aspartate aminotransferase 1)
- ASP3 (aspartate aminotransferase 3)
- ASP5 (aspartate aminotransferase 5)
- LOC115953758 (aspartate aminotransferase, mitochondrial-like)

MapMan bin: Nutrient uptake > nitrogen assimilation
Identifier: 25.1
Parent bin: Nutrient uptake
Child terms with annotated genes: Nutrient uptake > nitrogen assimilation > systemic nitrogen signalling (12); Nutrient uptake > nitrogen assimilation > nitrate uptake system (10); Nutrient uptake > nitrogen assimilation > nitrate assimilation (2); Nutrient uptake > nitrogen assimilation > ammonium assimilation (5); Nutrient uptake > nitrogen assimilation > glutamate deamination (4); Nutrient uptake > nitrogen assimilation > aspartate aminotransferase (4)
